Organism: Zasmidium cellare ATCC 36951. Proteins placed by automatic annotation (unreviewed entries).

Sub-pathway: XMP from IMP
Step 1 of 1: IMP dehydrogenase (EC 1.1.1.205). Genes: M409DRAFT_65405 (A0A6A6CMD1)
  IMP + NAD(+) + H2O = XMP + NADH + H(+) [RHEA:11708]

Pathway: XMP biosynthesis via de novo pathway (purine metabolism) in Zasmidium cellare ATCC 36951.
